A KEGG organism pathway
Organism: Acinetobacter chinensis (Prokaryotes > Bacteria > other Gammaproteobacteria > Acinetobacter)
The steps and any description are KEGG's general ones. This genome's genes are matched to them by orthology.

Reaction sequence 1
1. L-Glutamate => L-Glutamyl-tRNA(Glu). tRNA(Glu) + L-Glutamate + ATP <=> L-Glutamyl-tRNA(Glu) + Diphosphate + AMP (R05578, EC 6.1.1.17). Catalysed by glutamyl-tRNA synthetase: CDG60_16835.
2. L-Glutamyl-tRNA(Glu) => (S)-4-Amino-5-oxopentanoate. L-Glutamyl-tRNA(Glu) + NADPH + H+ <=> (S)-4-Amino-5-oxopentanoate + tRNA(Glu) + NADP+ (R04109, EC 1.2.1.70). Catalysed by glutamyl-tRNA reductase: CDG60_05455.
3. (S)-4-Amino-5-oxopentanoate => 5-Aminolevulinate. 5-Aminolevulinate <=> (S)-4-Amino-5-oxopentanoate (R02272, EC 5.4.3.8). Catalysed by glutamate-1-semialdehyde 2,1-aminomutase: hemL (CDG60_11670).
4. 5-Aminolevulinate => Porphobilinogen. 2 5-Aminolevulinate <=> Porphobilinogen + 2 H2O (R00036, EC 4.2.1.24). Catalysed by porphobilinogen synthase: CDG60_14610.
5. Porphobilinogen => Hydroxymethylbilane. 4 Porphobilinogen + H2O <=> Hydroxymethylbilane + 4 Ammonia (R00084, EC 2.5.1.61). Catalysed by hydroxymethylbilane synthase: CDG60_02140.
6. Hydroxymethylbilane => Uroporphyrinogen III. Hydroxymethylbilane <=> Uroporphyrinogen III + H2O (R03165, EC 4.2.1.75). Catalysed by uroporphyrinogen-III synthase: CDG60_02145.
7. Uroporphyrinogen III => Coproporphyrinogen III. Uroporphyrinogen III <=> Coproporphyrinogen III + 4 CO2 (R03197, EC 4.1.1.37). Catalysed by uroporphyrinogen decarboxylase: CDG60_13055.
8. Coproporphyrinogen III => Protoporphyrinogen IX. Coproporphyrinogen III + Oxygen <=> Protoporphyrinogen IX + 2 CO2 + 2 H2O (R03220, EC 1.3.3.3). Catalysed by coproporphyrinogen III oxidase: CDG60_16170. Alternatively: Coproporphyrinogen III + 2 S-Adenosyl-L-methionine <=> Protoporphyrinogen IX + 2 CO2 + 2 L-Methionine + 2 5'-Deoxyadenosine (R06895, EC 1.3.98.3). Catalysed by oxygen-independent coproporphyrinogen III oxidase: hemN (CDG60_16160).
9. Protoporphyrinogen IX => Protoporphyrin. Protoporphyrinogen IX + 3 Acceptor <=> Protoporphyrin + 3 Reduced acceptor (R12605, EC 1.3.99.-). Catalysed by protoporphyrinogen IX oxidase: hemJ (CDG60_04520).
10. Protoporphyrin => Heme. Protoporphyrin + Fe2+ <=> Heme + 2 H+ (R00310, EC 4.98.1.1). Catalysed by protoporphyrin/coproporphyrin ferrochelatase: CDG60_02790.

Reaction sequence 2
1. L-Glutamyl-tRNA(Glu) => (S)-4-Amino-5-oxopentanoate. Reaction R04109 (CDG60_05455), as in step 2 of reaction sequence 1.
2. (S)-4-Amino-5-oxopentanoate => 5-Aminolevulinate. Reaction R02272 (hemL), as in step 3 of reaction sequence 1.
3. 5-Aminolevulinate => Porphobilinogen. Reaction R00036 (CDG60_14610), as in step 4 of reaction sequence 1.
4. Porphobilinogen => Hydroxymethylbilane. Reaction R00084 (CDG60_02140), as in step 5 of reaction sequence 1.
5. Hydroxymethylbilane => Uroporphyrinogen III. Reaction R03165 (CDG60_02145), as in step 6 of reaction sequence 1.
6. Uroporphyrinogen III => Precorrin 2. 2 S-Adenosyl-L-methionine + Uroporphyrinogen III <=> 2 S-Adenosyl-L-homocysteine + Precorrin 2 (R03194, EC 2.1.1.107). Catalysed by uroporphyrin-III C-methyltransferase / precorrin-2 dehydrogenase / sirohydrochlorin ferrochelatase: cobA (CDG60_05300).
7. Precorrin 2 => Sirohydrochlorin. Precorrin 2 + NAD+ <=> Sirohydrochlorin + NADH + H+ (R03947, EC 1.3.1.76). Catalysed by uroporphyrin-III C-methyltransferase / precorrin-2 dehydrogenase / sirohydrochlorin ferrochelatase: cobA.
8. Sirohydrochlorin => Siroheme. Siroheme + 2 H+ <=> Fe2+ + Sirohydrochlorin (R02864, EC 4.99.1.4). Catalysed by uroporphyrin-III C-methyltransferase / precorrin-2 dehydrogenase / sirohydrochlorin ferrochelatase: cobA.

Reaction sequence 3 (genes listed for only part of it)
1. Cob(II)yrinate a,c diamide => Adenosyl cobyrinate a,c diamide. 2 ATP + 2 Cob(II)yrinate a,c diamide + [Reduced NADPH---hemoprotein reductase] <=> 2 Triphosphate + 2 Adenosyl cobyrinate a,c diamide + [Oxidized NADPH---hemoprotein reductase] (R12184, EC 2.5.1.17). Catalysed by cob(I)alamin adenosyltransferase: CDG60_03970.
2. Adenosyl cobyrinate a,c diamide => Adenosyl cobyrinate hexaamide. Reaction R05225. No gene is listed for this step.
3. Adenosyl cobyrinate hexaamide => Adenosyl cobinamide. Reaction R07302. No gene is listed for this step.
4. Adenosyl cobinamide => Adenosyl cobinamide phosphate. Adenosyl cobinamide + ATP <=> Adenosyl cobinamide phosphate + ADP (R05221, EC 2.7.1.156). Catalysed by adenosylcobinamide kinase / adenosylcobinamide-phosphate guanylyltransferase: CDG60_08900. Alternatively: Adenosyl cobinamide + GTP <=> Adenosyl cobinamide phosphate + GDP (R06558, EC 2.7.1.156). Catalysed by adenosylcobinamide kinase / adenosylcobinamide-phosphate guanylyltransferase: CDG60_08900.
5. Adenosyl cobinamide phosphate => Adenosine-GDP-cobinamide. Adenosyl cobinamide phosphate + GTP <=> Adenosine-GDP-cobinamide + Diphosphate (R05222, EC 2.7.7.62). Catalysed by adenosylcobinamide kinase / adenosylcobinamide-phosphate guanylyltransferase: CDG60_08900.
6. New starting compound: Dimethylbenzimidazole => N1-(5-Phospho-alpha-D-ribosyl)-5,6-dimethylbenzimidazole. Nicotinate D-ribonucleotide + Dimethylbenzimidazole <=> Nicotinate + N1-(5-Phospho-alpha-D-ribosyl)-5,6-dimethylbenzimidazole + H+ (R04148, EC 2.4.2.21). Catalysed by nicotinate-nucleotide--dimethylbenzimidazole phosphoribosyltransferase: cobT (CDG60_08905).
7. N1-(5-Phospho-alpha-D-ribosyl)-5,6-dimethylbenzimidazole => alpha-Ribazole. N1-(5-Phospho-alpha-D-ribosyl)-5,6-dimethylbenzimidazole + H2O <=> alpha-Ribazole + Orthophosphate (R04594, EC 3.1.3.73). Catalysed by alpha-ribazole phosphatase: CDG60_08910.
8. Adenosine-GDP-cobinamide + alpha-Ribazole => Cobamide coenzyme. Cobamide coenzyme + GMP <=> Adenosine-GDP-cobinamide + alpha-Ribazole (R05223, EC 2.7.8.26). Catalysed by adenosylcobinamide-GDP ribazoletransferase: CDG60_08915.

Further reactions
* Coproporphyrin III => Fe-coproporphyrin III. Fe-coproporphyrin III + 2 H+ <=> Coproporphyrin III + Fe2+ (R11329, EC 4.99.1.9). Catalysed by protoporphyrin/coproporphyrin ferrochelatase: CDG60_02790.
* Cob(I)yrinate a,c diamide => Adenosyl cobyrinate a,c diamide. Cob(I)yrinate a,c diamide + ATP <=> Adenosyl cobyrinate a,c diamide + Triphosphate (R05220, EC 2.5.1.17). Catalysed by cob(I)alamin adenosyltransferase: CDG60_03970.
* Uroporphyrinogen I => Coproporphyrinogen I. Uroporphyrinogen I <=> Coproporphyrinogen I + 4 CO2 (R04972, EC 4.1.1.37). Catalysed by uroporphyrinogen decarboxylase: CDG60_13055.
* Fe2+ => Fe3+. Oxygen + 4 Fe2+ + 4 H+ <=> 4 Fe3+ + 2 H2O (R00078, EC 1.16.3.1). Catalysed by bacterioferritin: bfr (CDG60_04900), bfr (CDG60_16570).
* Heme => Heme O. Heme + H2O + trans,trans-Farnesyl diphosphate <=> Heme O + Diphosphate (R07411, EC 2.5.1.141). Catalysed by heme o synthase: CDG60_07305.
* Heme => Biliverdin-IX-delta + Fe2+. Heme + 3 Reduced acceptor + 3 Oxygen <=> Biliverdin-IX-delta + CO + Fe2+ + 3 Acceptor + 3 H2O (R11816, EC 1.14.99.58). Catalysed by heme oxygenase (biliverdin-IX-beta and delta-forming): CDG60_06315.
* Heme => Biliverdin-IX-beta + Fe2+. Heme + 3 Reduced acceptor + 3 Oxygen <=> Biliverdin-IX-beta + CO + Fe2+ + 3 Acceptor + 3 H2O (R11817, EC 1.14.99.58). Catalysed by heme oxygenase (biliverdin-IX-beta and delta-forming): CDG60_06315.
* Cob(I)alamin => Cobamide coenzyme. ATP + Cob(I)alamin <=> Triphosphate + Cobamide coenzyme (R01492, EC 2.5.1.17). Catalysed by cob(I)alamin adenosyltransferase: CDG60_03970.
* Cobinamide => Adenosyl cobinamide. ATP + Cobinamide <=> Triphosphate + Adenosyl cobinamide (R07268, EC 2.5.1.17). Catalysed by cob(I)alamin adenosyltransferase: CDG60_03970.

The pathway described above: Porphyrin metabolism - Acinetobacter chinensis
KEGG pathway achi00860
Class: Metabolism > Metabolism of cofactors and vitamins

Porphyrins are a group of chemical compounds with the backbone ring structure consisting of four linked pyrrole units. Metal complexes of porphyrins, as well as those of corrinoids with the one-carbon shorter ring structure, play important biological roles. They include iron-containing heme, magnesium-containing chlorophyll, nickel-containing coenzyme F430 and cobalt-containing cobamide (such as vitamin B12 coenzyme) as shown in this map.

Modules complete in this genome
* Heme biosynthesis, plants and bacteria, glutamate => heme (M00121)
* Siroheme biosynthesis, glutamyl-tRNA => siroheme (M00846)
